# Muribaculum intestinale YL27

Carbohydrate-active enzymes of this genome, by CAZy family (locus or protein name [GenBank protein]).
Taxonomy ID: 1796646
Lineage: cellular organisms; Bacteria; Pseudomonadati; FCB group; Bacteroidota/Chlorobiota group; Bacteroidota; Bacteroidia; Bacteroidales; Muribaculaceae; Muribaculum
Glycoside Hydrolases (GH) in 86 proteins; GlycosylTransferases (GT) in 42 proteins; Polysaccharide Lyases (PL) in 3 proteins; Carbohydrate Esterases (CE) in 11 proteins; Carbohydrate-Binding Modules (CBM) in 14 proteins

GH2 (6): ADH68_08635 [ASB38048.1]; ADH68_04185 [ASB37256.1]; ADH68_01750 [ASB36840.1]; ADH68_08620 [ASB38046.1]; ADH68_06595 [ASB37703.1]; ADH68_04520 [ASB37319.1]
GH3 (9): ADH68_02640 [ASB36988.1]; ADH68_03090 [ASB39030.1]; ADH68_09165 [ASB38145.1]; ADH68_08630 [ASB38047.1]; ADH68_13415 [ASB38907.1]; ADH68_08625 [QQR08785.1]; ADH68_04700 (fragment) [QQR08087.1]; ADH68_02795 [ASB39022.1]; ADH68_04410 [ASB37301.1]
GH13 (4): ADH68_09010 [ASB38118.1]; ADH68_03450 [ASB37124.1]; ADH68_05500 [QQR08229.1]; ADH68_13035 [ASB38837.1]
GH16 (2): ADH68_03505 [ASB37132.1]; ADH68_06680 [ASB39072.1]
GH18 (4): ADH68_03105 [ASB37065.1]; ADH68_02610 [ASB36982.1]; ADH68_09145 [ASB38142.1]; ADH68_05440 [ASB37485.1]
GH20 (4): ADH68_09115 [ASB38137.1]; ADH68_01150 [ASB36733.1]; ADH68_01850 [ASB36858.1]; ADH68_11050 [ASB38482.1]
GH23 (2): ADH68_08350 [ASB37997.1]; ADH68_12675 [ASB38769.1]
GH23+CBM50+CBM50+CBM50 (1): I5Q90_05885 [QQR10036.1]
GH24 (2): ADH68_11495 [ASB38557.1]; ADH68_02435 (fragment) [ASB36951.1]
GH25 (1): ADH68_04325 [ASB37284.1]
GH28 (2): ADH68_04530 (fragment) [ASB37321.1]; ADH68_04525 (fragment) [ASB37320.1]
GH28+GH105 (1): ADH68_00940 [ASB36694.1]
GH31 (4): ADH68_10200 [QQR10268.1]; ADH68_01090 [QQR09877.1]; ADH68_04650 [ASB37343.1]; ADH68_02260 [ASB36923.1]
GH32 (2): ADH68_10075 [ASB38309.1]; ADH68_10100 [ASB38314.1]
GH33 (3): ADH68_13410 [ASB38906.1]; ADH68_07310 (fragment) [ASB39083.1]; ADH68_07330 [ASB37828.1]
GH36 (2): ADH68_08745 [ASB38068.1]; ADH68_02715 [ASB37001.1]
GH43 (2): ADH68_07470 [ASB39086.1]; ADH68_12575 [ASB38749.1]
GH43+CBM91 (2): ADH68_00980 [ASB36701.1]; ADH68_04405 [ASB37300.1]
GH43+GH16 (1): ADH68_02280 [QQR10084.1]
GH57 (1): ADH68_01875 [ASB36862.1]
GH84 (1): ADH68_08645 [ASB38050.1]
GH85 (1): ADH68_03760 [ASB37183.1]
GH89 (1): ADH68_01640 [ASB36820.1]
GH92 (6): ADH68_12955 [ASB38823.1]; ADH68_05015 [ASB37407.1]; ADH68_11070 [ASB38486.1]; ADH68_09130 [ASB39112.1]; ADH68_04180 [ASB37255.1]; ADH68_12950 [ASB38822.1]
GH95 (2): ADH68_03620 [ASB37155.1]; ADH68_01635 [ASB36819.1]
GH97 (2): ADH68_10270 [ASB38343.1]; ADH68_05495 [ASB37496.1]
GH108 (1): ADH68_12005 [ASB38641.1]
GH109 (1): ADH68_05140 [ASB37430.1]
GH110 (1): ADH68_11900 [ASB38622.1]
GH123 (1): ADH68_07890 [ASB37921.1]
GH130 (1): ADH68_09125 [ASB38139.1]
GH133 (1): ADH68_01865 [ASB36860.1]
GH163 (1): ADH68_10345 [ASB38357.1]
GH171 (1): ADH68_07005 [ASB37778.1]
GH195+GH2 (1): ADH68_04190 [ASB37257.1]
GHnc (1): ADH68_00045 [ASB36544.1]
GT2 (16): ADH68_08755 [ASB38069.1]; ADH68_05740 [ASB37540.1]; ADH68_12390 [ASB38714.1]; ADH68_05745 [ASB37541.1]; ADH68_01260 [ASB36752.1]; ADH68_12890 [ASB38811.1]; ADH68_05750 [QQR08273.1]; ADH68_04205 [ASB37260.1]; ADH68_13530 [ASB38929.1]; ADH68_11405 [ASB38540.1]; ADH68_12915 [ASB38815.1]; ADH68_09660 [ASB38235.1]; ADH68_12825 [ASB38798.1]; ADH68_05720 [ASB37537.1]; ADH68_12510 [ASB38738.1]; ADH68_10985 [ASB38469.1]
GT3 (1): ADH68_01375 [ASB36772.1]
GT4 (8): ADH68_12395 [ASB38715.1]; ADH68_06470 [ASB37679.1]; ADH68_12515 [ASB39163.1]; ADH68_01870 [ASB36861.1]; ADH68_05820 [ASB37555.1]; ADH68_05590 [ASB37514.1]; ADH68_05460 [ASB37489.1]; ADH68_06175 [ASB37621.1]
GT5 (1): ADH68_01485 (fragment) [ASB36792.1]
GT6 (1): ADH68_12835 [ASB38800.1]
GT8 (2): ADH68_05755 [ASB37543.1]; ADH68_05760 [ASB37544.1]
GT11 (1): ADH68_12830 [ASB38799.1]
GT19 (1): ADH68_07130 [ASB37800.1]
GT28 (1): ADH68_06400 [ASB37665.1]
GT30 (1): ADH68_05045 [ASB37412.1]
GT35 (1): ADH68_01370 [ASB36771.1]
GT51 (1): ADH68_01595 [QQR10353.1]
GT119 (3): ADH68_13445 [ASB38913.1]; I5Q90_10260 [QQR08395.1]; ADH68_06405 [ASB37666.1]
GT128 (2): ADH68_05855 [ASB37561.1]; I5Q90_09720 [QQR08292.1]
GTnc (2): ADH68_05480 [ASB37493.1]; ADH68_01950 [QQR10029.1]
PL1+CBM111 (1): I5Q90_08305 [QQR08040.1]
PL10 (1): ADH68_00985 [ASB36702.1]
CE4 (1): ADH68_05210 [ASB37443.1]
CE8 (2): ADH68_04415 [ASB37302.1]; ADH68_00975 [ASB38984.1]
CE8+PL1 (1): ADH68_12945 [ASB38821.1]
CE9 (1): ADH68_12385 [ASB38713.1]
CE11 (1): ADH68_09270 [ASB38160.1]
CE12 (1): ADH68_00945 [ASB36695.1]
CE12+CBM109+CE8 (1): ADH68_03150 [ASB37074.1]
CE20 (2): ADH68_03045 [ASB37054.1]; ADH68_07025 [ASB37782.1]
CBM6+GH43+CBM6 (1): ADH68_05765 [ASB37545.1]
CBM35 (1): ADH68_09380 [QQR08922.1]
CBM48+GH13 (1): ADH68_08185 [ASB37969.1]
CBM50 (1): ADH68_07465 [ASB37853.1]
CBM50+CBM50 (1): ADH68_11090 [QQR09237.1]
CBM98+CBM48+GH13 (1): ADH68_05410 [ASB37479.1]
CBMnc+CBMnc+GH77 (1): ADH68_01845 [ASB36857.1]
CBMnc+GH29 (1): ADH68_01480 [QQR09949.1]